Organism: Turicimonas muris. Proteins placed by automatic annotation (unreviewed entries).

Sub-pathway: 1-deoxy-D-xylulose 5-phosphate from D-glyceraldehyde 3-phosphate and pyruvate
Step 1 of 1: 1-deoxy-D-xylulose-5-phosphate synthase (EC 2.2.1.7). Genes: dxs (ADH67_10425, A0A227KFT3)
  D-glyceraldehyde 3-phosphate + pyruvate + H(+) = 1-deoxy-D-xylulose 5-phosphate + CO2 [RHEA:12605]

Pathway: 1-deoxy-D-xylulose 5-phosphate biosynthesis (metabolic intermediate biosynthesis) in Turicimonas muris.
